MapMan bin: Carbohydrate metabolism > starch metabolism > degradation > dephosphorylation > phosphoglucan phosphatase (LSF2)
Species: Secale cereale
Database: MapMan bin assignment (PLAZA 5.0)
Identifier: 3.2.3.2.2
Parent bin: Carbohydrate metabolism > starch metabolism > degradation > dephosphorylation

Genes assigned to this bin (1):
- GWHGASIY025499
